Fatty acid degradation in Clostridium cf. saccharolyticum K10
Subsystem of Path2Models BMID000000142265, a genome-scale metabolic model of Clostridium cf. saccharolyticum K10. It holds 2 reactions and 2 genes.
The model assigns no subsystems; reactions are grouped by the KEGG pathway of their KEGG reaction, so a group may be only a fragment of its pathway. Arrows are two-way because the pipeline did not curate directions.

- H2O + crotonoyl-CoA(4-) <=> (S)-3-hydroxybutanoyl-CoA(4-) in the intracellular. (S)-3-Hydroxybutanoyl-CoA hydro-lyase (EC 4.2.1.-, 4.2.1.116, 4.2.1.17, 4.2.1.55), encoded by CLS_36800. KEGG R03026.
- H(+) + NADH(2-) + acetoacetyl-CoA(4-) <=> (S)-3-hydroxybutanoyl-CoA(4-) + NAD(+) in the intracellular. (S)-3-Hydroxybutanoyl-CoA:NAD+ oxidoreductase (EC 1.1.1.157, 1.1.1.211, 1.1.1.35), encoded by CLS_36810. KEGG R01975.